superpathway of fatty acid biosynthesis II (plant)

Organism: Hordeum vulgare subsp. vulgare
Source: BarleyCyc enzyme list, placed on PMN pathways by enzyme name (computationally predicted pathway/genome database)

Identifier: PWY-5156
Pathway class: Fatty Acid Biosynthesis
Sub-pathways: palmitate biosynthesis II (bacteria and plants); oleate biosynthesis I (plants); fatty acid biosynthesis initiation I
Evidence in the reference record: computational

Summary (from the reference record of this pathway):
Fatty acid biosynthesis in plants mainly occurs in plastids, although mitochondria are also capable to synthesize fatty acids[PMID 14660674]. The active sites for fatty acid biosynthesis are photosynthetic leaf mesophyll cells, seeds, and oil-accumulating fruits. In plants, the initial condensation of an acetyl group and a malonyl group to give rise to acetoacetyl-ACP is carried out by the condensing enzyme isoform KAS III. The enzyme specifically uses the substrates acetyl-CoA and malonyl-ACP. There is no evidence for the existence, or physiological significance if exists, of a bacterial version of the initial condensation reaction, which utilizes acetyl-ACP and malonyl-ACP[PMID 12624762]. Acetoacetyl-ACP (a beta-ketoacyl-ACP) then enters the elongation cycle, composed of four reactions. One cycle extends the chain length of an acyl-ACP by two carbon units using malonyl-ACP as the carbon donor. The condensing enzyme isoforms KASI and KASII are responsible for elongation steps from C4 to C16, and from C16 to C18, respectively. Unlike their bacterial counterparts, plants KAS I and KAS II do not accept unsaturated acyl-ACP substrates. In most plants, the primary products of the fatty acid elongation cycle are 16:0-ACP and 18:0-ACP. The first double bond is then introduced to 18:0-ACP by delta9 18:0-ACP desaturase, which is ubiquitous to all plants. Additional double bonds are inserted to oleate and palmitate after they are incorporated into lipids (glycolipid desaturation, phospholipid desaturation). Plants also contain very long-chain fatty acids (chain length larger than 18). The additional chain elongation occurs via the very long chain fatty acid biosynthesis pathway (very long chain fatty acid biosynthesis I) located in the ER. Free fatty acids are released from acyl-ACPs and are exported out of plastids.

Reaction steps:
[fatty acid biosynthesis initiation I]
1. acetyl-CoA + a [carboxyl-carrier protein dimer]-N6-carboxybiotinyl-L-lysine => malonyl-CoA + a [biotin carboxyl-carrier-protein dimer]-N6-biotinyl-L-lysine (EC 2.1.3.15; RXN0-5055)
   no enzyme is linked to this step in the database
2. malonyl-CoA + a soluble [acyl-carrier protein] => coenzyme A + a malonyl-[acp] (EC 2.3.1.39; MALONYL-COA-ACP-TRANSACYL-RXN)
   enzyme: [acyl-carrier-protein] S-malonyltransferase, encoded by HORVU.MOREX.r3.4HG0383870
3. acetyl-CoA + a malonyl-[acp] + H+ => an acetoacetyl-[acp] + coenzyme A + CO2 (EC 2.3.1.180; 2.3.1.180-RXN)
   enzyme: beta-ketoacyl-ACP synthase, encoded by HORVU.MOREX.r3.2HG0205750
[palmitate biosynthesis II (bacteria and plants)]
4. an acetoacetyl-[acp] + NADPH + H+ => a (3R)-3-hydroxybutanoyl-[acp] + NADP+ (EC 1.1.1.100; RXN-9514)
   no enzyme is linked to this step in the database
5. a (3R)-3-hydroxybutanoyl-[acp] => H2O + a (2E)-but-2-enoyl-[acp] (EC 4.2.1.59; 4.2.1.58-RXN)
   no enzyme is linked to this step in the database
6. a (2E)-but-2-enoyl-[acp] + NADH + H+ => a butanoyl-[acp] + NAD+ (EC 1.3.1.9; RXN-9657)
   no enzyme is linked to this step in the database
7. a butanoyl-[acp] + a malonyl-[acp] + H+ => a 3-oxohexanoyl-[acp] + CO2 + a soluble [acyl-carrier protein] (EC 2.3.1.179, 2.3.1.41; RXN-9516)
   no enzyme is linked to this step in the database
8. a 3-oxohexanoyl-[acp] + NADPH + H+ => a (3R)-3-hydroxyhexanoyl-[acp] + NADP+ (EC 1.1.1.100; RXN-9518)
   no enzyme is linked to this step in the database
9. a (3R)-3-hydroxyhexanoyl-[acp] => a (2E)-hex-2-enoyl-[acp] + H2O (EC 4.2.1.59; RXN-9520)
   no enzyme is linked to this step in the database
10. a (2E)-hex-2-enoyl-[acp] + NADH + H+ => a hexanoyl-[acp] + NAD+ (EC 1.3.1.9; RXN-9658)
   no enzyme is linked to this step in the database
11. a hexanoyl-[acp] + a malonyl-[acp] + H+ => a 3-oxooctanoyl-[acp] + CO2 + a soluble [acyl-carrier protein] (EC 2.3.1.179, 2.3.1.41; RXN-9523)
   no enzyme is linked to this step in the database
12. a 3-oxooctanoyl-[acp] + NADPH + H+ => a (3R)-3-hydroxyoctanoyl-[acp] + NADP+ (EC 1.1.1.100; RXN-9524)
   no enzyme is linked to this step in the database
13. a (3R)-3-hydroxyoctanoyl-[acp] => a (2E)-oct-2-enoyl-[acp] + H2O (EC 4.2.1.59; 4.2.1.59-RXN)
   no enzyme is linked to this step in the database
14. a (2E)-oct-2-enoyl-[acp] + NADH + H+ => an octanoyl-[acp] + NAD+ (EC 1.3.1.9; RXN-9659)
   no enzyme is linked to this step in the database
15. an octanoyl-[acp] + a malonyl-[acp] + H+ => a 3-oxodecanoyl-[acp] + CO2 + a soluble [acyl-carrier protein] (EC 2.3.1.179, 2.3.1.41; RXN-9527)
   no enzyme is linked to this step in the database
16. a 3-oxodecanoyl-[acp] + NADPH + H+ => a (3R)-3-hydroxydecanoyl-[acp] + NADP+ (EC 1.1.1.100; RXN-9528)
   no enzyme is linked to this step in the database
17. a (3R)-3-hydroxydecanoyl-[acp] => a (2E)-dec-2-enoyl-[acp] + H2O (EC 4.2.1.59; RXN-9655)
   no enzyme is linked to this step in the database
18. a (2E)-dec-2-enoyl-[acp] + NADH + H+ => a decanoyl-[acp] + NAD+ (EC 1.3.1.9; RXN-9660)
   no enzyme is linked to this step in the database
19. a decanoyl-[acp] + a malonyl-[acp] + H+ => a 3-oxododecanoyl-[acp] + CO2 + a soluble [acyl-carrier protein] (EC 2.3.1.179, 2.3.1.41; RXN-9531)
   no enzyme is linked to this step in the database
20. a 3-oxododecanoyl-[acp] + NADPH + H+ => a (3R)-3-hydroxydodecanoyl-[acp] + NADP+ (EC 1.1.1.100; RXN-9532)
   no enzyme is linked to this step in the database
21. a (3R)-3-hydroxydodecanoyl-[acp] => a (2E)-dodec-2-enoyl-[acp] + H2O (EC 4.2.1.59; RXN-9533)
   no enzyme is linked to this step in the database
22. a (2E)-dodec-2-enoyl-[acp] + NADH + H+ => a dodecanoyl-[acp] + NAD+ (EC 1.3.1.9; RXN-9661)
   no enzyme is linked to this step in the database
23. a dodecanoyl-[acp] + a malonyl-[acp] + H+ => a 3-oxotetradecanoyl-[acp] + CO2 + a soluble [acyl-carrier protein] (EC 2.3.1.41, 2.3.1.179; RXN-9535)
   no enzyme is linked to this step in the database
24. a 3-oxotetradecanoyl-[acp] + NADPH + H+ => a (3R)-3-hydroxytetradecanoyl-[acp] + NADP+ (EC 1.1.1.100; RXN-9536)
   no enzyme is linked to this step in the database
25. a (3R)-3-hydroxytetradecanoyl-[acp] => a (2E)-tetradec-2-enoyl-[acp] + H2O (EC 4.2.1.59; RXN-9537)
   no enzyme is linked to this step in the database
26. a (2E)-tetradec-2-enoyl-[acp] + NADH + H+ => a myristoyl-[acp] + NAD+ (EC 1.3.1.9; RXN-9662)
   no enzyme is linked to this step in the database
27. a myristoyl-[acp] + a malonyl-[acp] + H+ => a 3-oxohexadecanoyl-[acp] + CO2 + a soluble [acyl-carrier protein] (EC 2.3.1.179, 2.3.1.41; RXN-9539)
   no enzyme is linked to this step in the database
28. a 3-oxohexadecanoyl-[acp] + NADPH + H+ => a (3R)-3-hydroxyhexadecanoyl-[acp] + NADP+ (EC 1.1.1.100; RXN-9540)
   no enzyme is linked to this step in the database
29. a (3R)-3-hydroxyhexadecanoyl-[acp] => H2O + a (2E)-hexadec-2-enoyl-[acp] (EC 4.2.1.59; 4.2.1.61-RXN)
   no enzyme is linked to this step in the database
30. a (2E)-hexadec-2-enoyl-[acp] + NADH + H+ => a palmitoyl-[acp] + NAD+ (EC 1.3.1.9; RXN-9663)
   no enzyme is linked to this step in the database
31. a palmitoyl-[acp] + H2O => palmitate + a soluble [acyl-carrier protein] + H+ (EC 3.1.2.14; RXN-9549)
   enzyme: palmitoyl-[acyl-carrier-protein] hydrolase, encoded by HORVU.MOREX.r3.3HG0297450
32. palmitate + coenzyme A + ATP => palmitoyl-CoA + diphosphate + AMP (EC 6.2.1.3; RXN-9623)
   enzyme: palmitate-CoA ligase, encoded by HORVU.MOREX.r3.3HG0276730, HORVU.MOREX.r3.5HG0514190, HORVU.MOREX.r3.7HG0653740, HORVU.MOREX.r3.1HG0016790, HORVU.MOREX.r3.4HG0349170, HORVU.MOREX.r3.5HG0454900, HORVU.MOREX.r3.4HG0355830, HORVU.MOREX.r3.5HG0458980, HORVU.MOREX.r3.5HG0464670, HORVU.MOREX.r3.5HG0470130
33. a dodecanoyl-[acp] + H2O => a soluble [acyl-carrier protein] + laurate + H+ (EC 3.1.2.21; 3.1.2.21-RXN)
   no enzyme is linked to this step in the database
   follows step 22
34. laurate + coenzyme A + ATP => lauroyl-CoA + diphosphate + AMP (EC 6.2.1.2, 6.2.1.3; RXN-16393)
   no enzyme is linked to this step in the database
[stearate biosynthesis II (bacteria and plants)]
35. a palmitoyl-[acp] + malonyl-CoA + H+ => a 3-oxooctadecanoyl-[acp] + CO2 + coenzyme A (EC 2.3.1.41; RXN-9632)
36. a 3-oxooctadecanoyl-[acp] + NADPH + H+ => a (3R)-3-hydroxyoctadecanoyl-[acp] + NADP+ (EC 1.1.1.100; RXN-9633)
37. a (3R)-3-hydroxyoctadecanoyl-[acp] => a (2E)-octadec-2-enoyl-[acp] + H2O (EC 4.2.1.59; RXN-9634)
38. a (2E)-octadec-2-enoyl-[acp] + NADH + H+ => a stearoyl-[acp] + NAD+ (EC 1.3.1.9; RXN-9635)
39. a stearoyl-[acp] + H2O => stearate + a soluble [acyl-carrier protein] + H+ (EC 3.1.2.14; RXN-9548)
40. stearate + coenzyme A + ATP => stearoyl-CoA + AMP + diphosphate (EC 6.2.1.3; RXN-16380)
[oleate biosynthesis I (plants)]
41. a stearoyl-[acp] + 2 reduced ferredoxin [iron-sulfur] cluster + dioxygen + 2 H+ => an oleoyl-[acp] + 2 oxidized ferredoxin [iron-sulfur] cluster + 2 H2O (EC 1.14.19.2; RXN-7903)
   enzyme: stearoyl-[acyl-carrier-protein] 9-desaturase, encoded by HORVU.MOREX.r3.5HG0486420, HORVU.MOREX.r3.3HG0288610, HORVU.MOREX.r3.3HG0307490, HORVU.MOREX.r3.3HG0309010, HORVU.MOREX.r3.3HG0310210, HORVU.MOREX.r3.5HG0535350, HORVU.MOREX.r3.7HG0668240, HORVU.MOREX.r3.2HG0161410, HORVU.MOREX.r3.5HG0457600, HORVU.MOREX.r3.2HG0101440, HORVU.MOREX.r3.2HG0101470, HORVU.MOREX.r3.2HG0101500, HORVU.MOREX.r3.2HG0106740, HORVU.MOREX.r3.2HG0106840
42. an oleoyl-[acp] + H2O => a soluble [acyl-carrier protein] + oleate + H+ (EC 3.1.2.14; 3.1.2.14-RXN)
   enzyme: Oleoyl-[acyl-carrier-protein] hydrolase, encoded by HORVU.MOREX.r3.5HG0493850, HORVU.MOREX.r3.7HG0648810, HORVU.MOREX.r3.7HG0714350, HORVU.MOREX.r3.2HG0210580
43. oleate + coenzyme A + ATP => oleoyl-CoA + AMP + diphosphate (EC 6.2.1.3; RXN-9644)
   enzyme: acyl-CoA synthetase, encoded by HORVU.MOREX.r3.3HG0276730, HORVU.MOREX.r3.5HG0514190, HORVU.MOREX.r3.7HG0653740, HORVU.MOREX.r3.1HG0016790, HORVU.MOREX.r3.4HG0349170, HORVU.MOREX.r3.5HG0454900, HORVU.MOREX.r3.4HG0355830, HORVU.MOREX.r3.5HG0458980, HORVU.MOREX.r3.5HG0464670, HORVU.MOREX.r3.5HG0470130

Genes (31): HORVU.MOREX.r3.4HG0383870, HORVU.MOREX.r3.2HG0205750, HORVU.MOREX.r3.3HG0297450, HORVU.MOREX.r3.3HG0276730, HORVU.MOREX.r3.5HG0514190, HORVU.MOREX.r3.7HG0653740, HORVU.MOREX.r3.1HG0016790, HORVU.MOREX.r3.4HG0349170, HORVU.MOREX.r3.5HG0454900, HORVU.MOREX.r3.4HG0355830, HORVU.MOREX.r3.5HG0458980, HORVU.MOREX.r3.5HG0464670, HORVU.MOREX.r3.5HG0470130, HORVU.MOREX.r3.5HG0486420, HORVU.MOREX.r3.3HG0288610, HORVU.MOREX.r3.3HG0307490, HORVU.MOREX.r3.3HG0309010, HORVU.MOREX.r3.3HG0310210, HORVU.MOREX.r3.5HG0535350, HORVU.MOREX.r3.7HG0668240, HORVU.MOREX.r3.2HG0161410, HORVU.MOREX.r3.5HG0457600, HORVU.MOREX.r3.2HG0101440, HORVU.MOREX.r3.2HG0101470, HORVU.MOREX.r3.2HG0101500, HORVU.MOREX.r3.2HG0106740, HORVU.MOREX.r3.2HG0106840, HORVU.MOREX.r3.5HG0493850, HORVU.MOREX.r3.7HG0648810, HORVU.MOREX.r3.7HG0714350, HORVU.MOREX.r3.2HG0210580
